Serine biosynthesis in Curtobacterium flaccumfaciens pv. flaccumfaciens BRIP 70614

Genome GCF_017909455.1 (Actinomycetota); 4 of 4 orthologous groups present.

- SerA, Phosphoglycerate dehydrogenase (COG0111; EC 1.1.1.95): JG550_RS02960 (WP_209128969.1, 306 aa), JG550_RS07755 (WP_244993469.1, 336 aa), JG550_RS11305 (WP_110865397.1, 529 aa)
- SerC, Phosphoserine aminotransferase (COG1932; EC 2.6.1.52): JG550_RS15590 (WP_209129886.1, 371 aa)
- SerB, Phosphoserine phosphatase (COG0560; EC 3.1.3.3): JG550_RS06425 (WP_209132332.1, 216 aa), JG550_RS09690 (WP_111023029.1, 212 aa)
- GlyA, Glycine/serine hydroxymethyltransferase (COG0112; EC 2.1.2.1): JG550_RS15895 (WP_111039038.1, 425 aa)
